Organism: Musa acuminata
Source: MapMan bin assignment (PLAZA 5.0)

Genes assigned to this bin (80):
Ma03_g11650, Ma04_g34160, Ma08_g20220, Ma10_g10970, Ma09_g09430, Ma02_g19410, Ma05_g25280, Ma06_g32280, Ma06_g15260, Ma01_g00320, Ma00_g02260, Ma02_g18160, Ma04_g05100, Ma06_g31470, Ma08_g22740, Ma04_g08200, Ma03_g03890, Ma03_g03880, Ma04_g30810, Ma11_g04120, Ma10_g15290, Ma09_g30280, Ma07_g12430, Ma03_g19870, Ma10_g30460,
Ma01_g02710, Ma05_g17510, Ma09_g14840, Ma00_g02250, Ma08_g27680, Ma07_g27010, Ma07_g20220, Ma10_g15380, Ma09_g06020, Ma06_g29640, Ma09_g23260, Ma10_g10340, Ma03_g17690, Ma10_g13840, Ma03_g02960, Ma07_g11690, Ma03_g03870, Ma08_g02730, Ma01_g02720, Ma02_g05490, Ma03_g32360, Ma04_g07190, Ma05_g24810, Ma06_g38160, Ma10_g31460,
Ma06_g28400, Ma01_g12710, Ma01_g02700, Ma04_g04300, Ma06_g16740, Ma01_g17290, Ma05_g19350, Ma00_g00560, Ma08_g09300, Ma08_g18180, Ma06_g20780, Ma07_g16690, Ma06_g19120, Ma04_g01160, Ma10_g10350, Ma05_g02090, Ma02_g00370, Ma04_g04240, Ma03_g03850, Ma03_g32830, Ma07_g03990, Ma03_g02920, Ma03_g10670, Ma03_g19650, Ma04_g34150,
Ma08_g09390, Ma03_g03840, Ma01_g21380, Ma04_g14220, Ma10_g25470

MapMan bin: Protein homeostasis > proteolysis > aspartic-type peptidase activities > A1-class protease (Pepsin)
Identifier: 19.4.3.1
Parent bin: Protein homeostasis > proteolysis > aspartic-type peptidase activities
